Organism: Enterococcus asini ATCC 700915. Proteins placed by automatic annotation (unreviewed entries).

Sub-pathway: glycine from L-serine
Step 1 of 1: glycine hydroxymethyltransferase (EC 2.1.2.1). Genes: glyA (UAS_00157, R2Q1K2)
  (6R)-5,10-methylene-5,6,7,8-tetrahydrofolate + glycine + H2O = (6S)-5,6,7,8-tetrahydrofolate + L-serine [RHEA:15481]

Pathway: glycine biosynthesis (amino-acid biosynthesis) in Enterococcus asini ATCC 700915.
